Organism: Oryza sativa Kitaake
Source: MapMan bin assignment (PLAZA 5.0)

Genes assigned to this bin (3):
- OsKitaake12g049200
- OsKitaake11g045200
- OsKitaake03g144100

MapMan bin: Phytohormone action > signalling peptides > CRP (cysteine-rich-peptide) category > EC1-peptide activity > EC1-precursor polypeptide
Identifier: 11.10.2.5.1
Parent bin: Phytohormone action > signalling peptides > CRP (cysteine-rich-peptide) category > EC1-peptide activity
